A KEGG organism pathway
Organism: Mesomycoplasma moatsii (Prokaryotes > Bacteria > Mycoplasmatota > Mesomycoplasma)
Genes are placed on KEGG's reference pathway by orthology. The organism may not use every step.
Only part of this genome's gene assignments is listed here.

Reactions
  Glycerone phosphate => D-Glyceraldehyde 3-phosphate. D-Glyceraldehyde 3-phosphate <=> Glycerone phosphate (R01015, EC 5.3.1.1). Catalysed by triosephosphate isomerase (TIM): tpiA (V5E84_00490).

The pathway described above: Inositol phosphate metabolism - Mesomycoplasma moatsii
KEGG pathway mmoa00562
Class: Metabolism > Carbohydrate metabolism
